Phospholipid metabolism in Phascolarctos cinereus

Class: Lipid metabolism. Proteins placed by automatic annotation (unreviewed entries).

Member: 1-acylglycerophosphocholine O-acyltransferase (EC 2.3.1.23); 1-acylglycerol-3-phosphate O-acyltransferase (EC 2.3.1.51); 1-alkylglycerophosphocholine O-acetyltransferase (EC 2.3.1.67); plasmalogen synthase (EC 2.3.1.25). Genes: LPCAT2 (A0A6P5K8A0)
  a 1-acyl-sn-glycero-3-phosphocholine + an acyl-CoA = a 1,2-diacyl-sn-glycero-3-phosphocholine + CoA [RHEA:12937]
  1-hexadecanoyl-sn-glycero-3-phosphocholine + (9Z)-octadecenoyl-CoA = 1-hexadecanoyl-2-(9Z-octadecenoyl)-sn-glycero-3-phosphocholine + CoA [RHEA:35991]
  a 1-acyl-sn-glycero-3-phosphate + an acyl-CoA = a 1,2-diacyl-sn-glycero-3-phosphate + CoA [RHEA:19709]
  a 1-O-alkyl-sn-glycero-3-phosphocholine + acetyl-CoA = a 1-O-alkyl-2-acetyl-sn-glycero-3-phosphocholine + CoA [RHEA:18461]
  1-O-hexadecyl-sn-glycero-3-phosphocholine + acetyl-CoA = 1-O-hexadecyl-2-acetyl-sn-glycero-3-phosphocholine + CoA [RHEA:37719]
  a 1-O-(1Z-alkenyl)-sn-glycero-3-phosphocholine + an acyl-CoA = a 1-O-(1Z-alkenyl)-2-acyl-sn-glycero-3-phosphocholine + CoA [RHEA:10344]
  1-hexadecanoyl-sn-glycero-3-phosphocholine + acetyl-CoA = 1-hexadecanoyl-2-acetyl-sn-glycero-3-phosphocholine + CoA [RHEA:37703]
  1-hexadecanoyl-sn-glycero-3-phosphate + (9Z)-octadecenoyl-CoA = 1-hexadecanoyl-2-(9Z-octadecenoyl)-sn-glycero-3-phosphate + CoA [RHEA:33187]
  1-(9Z-octadecenoyl)-sn-glycero-3-phosphate + (9Z)-octadecenoyl-CoA = 1,2-di-(9Z-octadecenoyl)-sn-glycero-3-phosphate + CoA [RHEA:37131]
  1-O-octadecyl-sn-glycero-3-phosphocholine + acetyl-CoA = 1-O-octadecyl-2-acetyl-sn-glycero-3-phosphocholine + CoA [RHEA:37699]
  nonadecanoyl-CoA + 1-(9Z-octadecenoyl)-sn-glycero-3-phosphate = 1-(9Z)-octadecenoyl-2-nonadecanoyl-sn-glycero-3-phosphate + CoA [RHEA:37595]
  1-(9Z-octadecenoyl)-sn-glycero-3-phosphate + (9Z,12Z)-octadecadienoyl-CoA = 1-(9Z)-octadecenoyl-2-(9Z,12Z)-octadecadienoyl-sn-glycero-3-phosphate + CoA [RHEA:37159]
  1-heptadecanoyl-sn-glycero-3-phosphate + (9Z)-octadecenoyl-CoA = 1-heptadecanoyl-2-(9Z)-octadecenoyl-sn-glycero-3-phosphate + CoA [RHEA:37151]
  1-(9Z-octadecenoyl)-sn-glycero-3-phosphate + tetradecanoyl-CoA = 1-(9Z)-octadecenoyl-2-tetradecanoyl-sn-glycero-3-phosphate + CoA [RHEA:37171]
  1-O-octadecyl-sn-glycero-3-phosphocholine + (5Z,8Z,11Z,14Z)-eicosatetraenoyl-CoA = 1-O-octadecyl-2-(5Z,8Z,11Z,14Z)-eicosatetraenoyl-sn-glycero-3-phosphocholine + CoA [RHEA:37747]
  1-(9Z-octadecenoyl)-sn-glycero-3-phosphate + hexadecanoyl-CoA = 1-(9Z)-octadecenoyl-2-hexadecanoyl-sn-glycero-3-phosphate + CoA [RHEA:37143]
  heptadecanoyl-CoA + 1-(9Z-octadecenoyl)-sn-glycero-3-phosphate = 1-(9Z)-octadecenoyl-2-heptadecanoyl-sn-glycero-3-phosphate + CoA [RHEA:37155]
  1-octadecanoyl-sn-glycero-3-phosphate + (9Z)-octadecenoyl-CoA = 1-octadecanoyl-2-(9Z-octadecenoyl)-sn-glycero-3-phosphate + CoA [RHEA:37163]
  1-octadecanoyl-sn-glycero-3-phosphocholine + acetyl-CoA = 1-octadecanoyl-2-acetyl-sn-glycero-3-phosphocholine + CoA [RHEA:37707]
  pentadecanoyl-CoA + 1-(9Z-octadecenoyl)-sn-glycero-3-phosphate = 1-(9Z)-octadecenoyl-2-pentadecanoyl-sn-glycero-3-phosphate + CoA [RHEA:37175]
  a 1-O-(1Z-alkenyl)-sn-glycero-3-phosphocholine + acetyl-CoA = 1-O-(1Z)-alkenyl-2-acetyl-sn-glycero-3-phosphocholine + CoA [RHEA:37711]
Member: 1-acylglycerophosphocholine O-acyltransferase (EC 2.3.1.23); 1-acylglycerol-3-phosphate O-acyltransferase (EC 2.3.1.51); 1-alkylglycerophosphocholine O-acetyltransferase (EC 2.3.1.67); plasmalogen synthase (EC 2.3.1.25). Genes: LPCAT1 (A0A6P5JDK2)
  a 1-acyl-sn-glycero-3-phosphocholine + an acyl-CoA = a 1,2-diacyl-sn-glycero-3-phosphocholine + CoA [RHEA:12937]
  1-hexadecanoyl-sn-glycero-3-phosphocholine + (9Z)-octadecenoyl-CoA = 1-hexadecanoyl-2-(9Z-octadecenoyl)-sn-glycero-3-phosphocholine + CoA [RHEA:35991]
  a 1-acyl-sn-glycero-3-phosphate + an acyl-CoA = a 1,2-diacyl-sn-glycero-3-phosphate + CoA [RHEA:19709]
  (9Z,12Z)-octadecadienoyl-CoA + 1-hexadecanoyl-sn-glycero-3-phosphocholine = 1-hexadecanoyl-2-(9Z,12Z-octadecadienoyl)-sn-glycero-3-phosphocholine + CoA [RHEA:35995]
  a 1-O-alkyl-sn-glycero-3-phosphocholine + acetyl-CoA = a 1-O-alkyl-2-acetyl-sn-glycero-3-phosphocholine + CoA [RHEA:18461]
  1-hexadecanoyl-sn-glycero-3-phosphocholine + acetyl-CoA = 1-hexadecanoyl-2-acetyl-sn-glycero-3-phosphocholine + CoA [RHEA:37703]
  1-O-hexadecyl-sn-glycero-3-phosphocholine + acetyl-CoA = 1-O-hexadecyl-2-acetyl-sn-glycero-3-phosphocholine + CoA [RHEA:37719]
  1-octadecanoyl-sn-glycero-3-phosphocholine + hexadecanoyl-CoA = 1-octadecanoyl-2-hexadecanoyl-sn-glycero-3-phosphocholine + CoA [RHEA:37527]
  1-(9Z-octadecenoyl)-sn-glycero-3-phosphocholine + hexadecanoyl-CoA = 1-(9Z-octadecenoyl)-2-hexadecanoyl-sn-glycero-3-phosphocholine + CoA [RHEA:37383]
  1-dodecanoyl-sn-glycero-3-phosphocholine + hexadecanoyl-CoA = 1-dodecanoyl-2-hexadecanoyl-sn-glycero-3-phosphocholine + CoA [RHEA:37511]
  1-tetradecanoyl-sn-glycero-3-phosphocholine + hexadecanoyl-CoA = 1-tetradecanoyl-2-hexadecanoyl-sn-glycero-3-phosphocholine + CoA [RHEA:37655]
  a 1-O-(1Z-alkenyl)-sn-glycero-3-phosphocholine + an acyl-CoA = a 1-O-(1Z-alkenyl)-2-acyl-sn-glycero-3-phosphocholine + CoA [RHEA:10344]
  1-hexadecanoyl-sn-glycero-3-phosphocholine + hexadecanoyl-CoA = 1,2-dihexadecanoyl-sn-glycero-3-phosphocholine + CoA [RHEA:35983]
  dodecanoyl-CoA + 1-hexadecanoyl-sn-glycero-3-phosphocholine = 1-hexadecanoyl-2-dodecanoyl-sn-glycero-3-phosphocholine + CoA [RHEA:37515]
  a 1-acyl-sn-glycero-3-phosphocholine + hexadecanoyl-CoA = 1-acyl-2-hexadecanoyl-sn-glycero-3-phosphocholine + CoA [RHEA:37803]
  (4Z,7Z,10Z,13Z,16Z,19Z)-docosahexaenoyl-CoA + 1-hexadecanoyl-sn-glycero-3-phosphocholine = 1-hexadecanoyl-2-(4Z,7Z,10Z,13Z,16Z,19Z-docosahexaenoyl)-sn-glycero-3-phosphocholine + CoA [RHEA:37475]
  1-acyl-sn-glycero-3-phospho-(1'-sn-glycerol) + an acyl-CoA = a 1,2-diacyl-sn-glycero-3-phospho-(1'-sn-glycerol) + CoA [RHEA:33203]
  1-O-hexadecyl-sn-glycero-3-phosphocholine + hexadecanoyl-CoA = 1-O-hexadecyl-2-hexadecanoyl-sn-glycero-3-phosphocholine + CoA [RHEA:37811]
  decanoyl-CoA + 1-hexadecanoyl-sn-glycero-3-phosphocholine = 1-hexadecanoyl-2-decanoyl-sn-glycero-3-phosphocholine + CoA [RHEA:37863]
  1-eicosanoyl-sn-glycero-3-phosphocholine + hexadecanoyl-CoA = 1-eicosanoyl-2-hexadecanoyl-sn-glycero-3-phosphocholine + CoA [RHEA:37843]
  a 1-O-(1Z-alkenyl)-sn-glycero-3-phosphocholine + hexadecanoyl-CoA = 1-O-(1Z)-alkenyl-2-hexadecanoyl-sn-glycero-3-phosphocholine + CoA [RHEA:37819]
  tetradecanoyl-CoA + 1-hexadecanoyl-sn-glycero-3-phosphocholine = 1-hexadecanoyl-2-tetradecanoyl-sn-glycero-3-phosphocholine + CoA [RHEA:37867]
  1-hexadecanoyl-sn-glycero-3-phospho-(1'-sn-glycerol) + hexadecanoyl-CoA = 1,2-dihexadecanoyl-sn-glycero-3-phospho-(1'-sn-glycerol) + CoA [RHEA:35851]
  hexanoyl-CoA + 1-hexadecanoyl-sn-glycero-3-phosphocholine = 1-hexadecanoyl-2-hexanoyl-sn-glycero-3-phosphocholine + CoA [RHEA:37855]
  eicosanoyl-CoA + 1-hexadecanoyl-sn-glycero-3-phosphocholine = 1-hexadecanoyl-2-eicosanoyl-sn-glycero-3-phosphocholine + CoA [RHEA:43264]
  1-acyl-sn-glycero-3-phospho-(1'-sn-glycerol) + hexadecanoyl-CoA = 1-acyl-2-hexadecanoyl-sn-glycero-3-phospho-(1'-sn-glycerol) + CoA [RHEA:37807]
  octanoyl-CoA + 1-hexadecanoyl-sn-glycero-3-phosphocholine = 1-hexadecanoyl-2-octanoyl-sn-glycero-3-phosphocholine + CoA [RHEA:37859]
  1-O-octadecyl-sn-glycero-3-phosphocholine + hexadecanoyl-CoA = 1-O-octadecyl-2-hexadecanoyl-sn-glycero-3-phosphocholine + CoA [RHEA:37839]
  a 1-acyl-sn-glycero-3-phosphate + hexadecanoyl-CoA = 1-acyl-2-hexadecanoyl-sn-glycero-3-phosphate + CoA [RHEA:33315]
Member: 1-acylglycerophosphocholine O-acyltransferase (EC 2.3.1.23); 1-acylglycerol-3-phosphate O-acyltransferase (EC 2.3.1.51); 1-alkylglycerophosphocholine O-acetyltransferase (EC 2.3.1.67); plasmalogen synthase (EC 2.3.1.25). Genes: LPCAT1 (A0A6P5JMH2)
  a 1-acyl-sn-glycero-3-phosphocholine + an acyl-CoA = a 1,2-diacyl-sn-glycero-3-phosphocholine + CoA [RHEA:12937]
  1-hexadecanoyl-sn-glycero-3-phosphocholine + (9Z)-octadecenoyl-CoA = 1-hexadecanoyl-2-(9Z-octadecenoyl)-sn-glycero-3-phosphocholine + CoA [RHEA:35991]
  (9Z,12Z)-octadecadienoyl-CoA + 1-hexadecanoyl-sn-glycero-3-phosphocholine = 1-hexadecanoyl-2-(9Z,12Z-octadecadienoyl)-sn-glycero-3-phosphocholine + CoA [RHEA:35995]
  a 1-acyl-sn-glycero-3-phosphate + an acyl-CoA = a 1,2-diacyl-sn-glycero-3-phosphate + CoA [RHEA:19709]
  a 1-O-alkyl-sn-glycero-3-phosphocholine + acetyl-CoA = a 1-O-alkyl-2-acetyl-sn-glycero-3-phosphocholine + CoA [RHEA:18461]
  1-octadecanoyl-sn-glycero-3-phosphocholine + hexadecanoyl-CoA = 1-octadecanoyl-2-hexadecanoyl-sn-glycero-3-phosphocholine + CoA [RHEA:37527]
  1-hexadecanoyl-sn-glycero-3-phosphocholine + hexadecanoyl-CoA = 1,2-dihexadecanoyl-sn-glycero-3-phosphocholine + CoA [RHEA:35983]
  1-hexadecanoyl-sn-glycero-3-phosphocholine + acetyl-CoA = 1-hexadecanoyl-2-acetyl-sn-glycero-3-phosphocholine + CoA [RHEA:37703]
  1-tetradecanoyl-sn-glycero-3-phosphocholine + hexadecanoyl-CoA = 1-tetradecanoyl-2-hexadecanoyl-sn-glycero-3-phosphocholine + CoA [RHEA:37655]
  1-(9Z-octadecenoyl)-sn-glycero-3-phosphocholine + hexadecanoyl-CoA = 1-(9Z-octadecenoyl)-2-hexadecanoyl-sn-glycero-3-phosphocholine + CoA [RHEA:37383]
  a 1-O-(1Z-alkenyl)-sn-glycero-3-phosphocholine + an acyl-CoA = a 1-O-(1Z-alkenyl)-2-acyl-sn-glycero-3-phosphocholine + CoA [RHEA:10344]
  1-O-hexadecyl-sn-glycero-3-phosphocholine + acetyl-CoA = 1-O-hexadecyl-2-acetyl-sn-glycero-3-phosphocholine + CoA [RHEA:37719]
  1-dodecanoyl-sn-glycero-3-phosphocholine + hexadecanoyl-CoA = 1-dodecanoyl-2-hexadecanoyl-sn-glycero-3-phosphocholine + CoA [RHEA:37511]
  dodecanoyl-CoA + 1-hexadecanoyl-sn-glycero-3-phosphocholine = 1-hexadecanoyl-2-dodecanoyl-sn-glycero-3-phosphocholine + CoA [RHEA:37515]
  (4Z,7Z,10Z,13Z,16Z,19Z)-docosahexaenoyl-CoA + 1-hexadecanoyl-sn-glycero-3-phosphocholine = 1-hexadecanoyl-2-(4Z,7Z,10Z,13Z,16Z,19Z-docosahexaenoyl)-sn-glycero-3-phosphocholine + CoA [RHEA:37475]
  a 1-acyl-sn-glycero-3-phosphocholine + hexadecanoyl-CoA = 1-acyl-2-hexadecanoyl-sn-glycero-3-phosphocholine + CoA [RHEA:37803]
  1-acyl-sn-glycero-3-phospho-(1'-sn-glycerol) + an acyl-CoA = a 1,2-diacyl-sn-glycero-3-phospho-(1'-sn-glycerol) + CoA [RHEA:33203]
  1-O-hexadecyl-sn-glycero-3-phosphocholine + hexadecanoyl-CoA = 1-O-hexadecyl-2-hexadecanoyl-sn-glycero-3-phosphocholine + CoA [RHEA:37811]
  1-hexadecanoyl-sn-glycero-3-phospho-(1'-sn-glycerol) + hexadecanoyl-CoA = 1,2-dihexadecanoyl-sn-glycero-3-phospho-(1'-sn-glycerol) + CoA [RHEA:35851]
  hexanoyl-CoA + 1-hexadecanoyl-sn-glycero-3-phosphocholine = 1-hexadecanoyl-2-hexanoyl-sn-glycero-3-phosphocholine + CoA [RHEA:37855]
  octanoyl-CoA + 1-hexadecanoyl-sn-glycero-3-phosphocholine = 1-hexadecanoyl-2-octanoyl-sn-glycero-3-phosphocholine + CoA [RHEA:37859]
  a 1-O-(1Z-alkenyl)-sn-glycero-3-phosphocholine + hexadecanoyl-CoA = 1-O-(1Z)-alkenyl-2-hexadecanoyl-sn-glycero-3-phosphocholine + CoA [RHEA:37819]
  tetradecanoyl-CoA + 1-hexadecanoyl-sn-glycero-3-phosphocholine = 1-hexadecanoyl-2-tetradecanoyl-sn-glycero-3-phosphocholine + CoA [RHEA:37867]
  1-acyl-sn-glycero-3-phospho-(1'-sn-glycerol) + hexadecanoyl-CoA = 1-acyl-2-hexadecanoyl-sn-glycero-3-phospho-(1'-sn-glycerol) + CoA [RHEA:37807]
  1-eicosanoyl-sn-glycero-3-phosphocholine + hexadecanoyl-CoA = 1-eicosanoyl-2-hexadecanoyl-sn-glycero-3-phosphocholine + CoA [RHEA:37843]
  1-O-octadecyl-sn-glycero-3-phosphocholine + hexadecanoyl-CoA = 1-O-octadecyl-2-hexadecanoyl-sn-glycero-3-phosphocholine + CoA [RHEA:37839]
  eicosanoyl-CoA + 1-hexadecanoyl-sn-glycero-3-phosphocholine = 1-hexadecanoyl-2-eicosanoyl-sn-glycero-3-phosphocholine + CoA [RHEA:43264]
  decanoyl-CoA + 1-hexadecanoyl-sn-glycero-3-phosphocholine = 1-hexadecanoyl-2-decanoyl-sn-glycero-3-phosphocholine + CoA [RHEA:37863]
  a 1-acyl-sn-glycero-3-phosphate + hexadecanoyl-CoA = 1-acyl-2-hexadecanoyl-sn-glycero-3-phosphate + CoA [RHEA:33315]
Member: phosphatidate phosphatase (EC 3.1.3.4); diacylglycerol diphosphate phosphatase (EC 3.6.1.75). Genes: PLPP5 (A0A6P5K685)
  a 1,2-diacyl-sn-glycero-3-phosphate + H2O = a 1,2-diacyl-sn-glycerol + phosphate [RHEA:27429]
  a 1,2-diacyl-sn-glycerol 3-diphosphate + H2O = a 1,2-diacyl-sn-glycero-3-phosphate + phosphate + H(+) [RHEA:27449]
  1-(9Z-octadecenoyl)-sn-glycero-3-phosphate + H2O = 1-(9Z-octadecenoyl)-sn-glycerol + phosphate [RHEA:39835]
  1,2-dioctanoyl-sn-glycero-3-phosphate + H2O = 1,2-dioctanoyl-sn-glycerol + phosphate [RHEA:42860]
  1,2-dioctanoyl-sn-glycero-3-diphosphate + H2O = 1,2-dioctanoyl-sn-glycero-3-phosphate + phosphate + H(+) [RHEA:42856]
Member: phosphatidate phosphatase (EC 3.1.3.4); diacylglycerol diphosphate phosphatase (EC 3.6.1.75); 2-lysophosphatidate phosphatase (EC 3.1.3.106). Genes: PLPP1 (A0A6P5L837)
  a 1,2-diacyl-sn-glycero-3-phosphate + H2O = a 1,2-diacyl-sn-glycerol + phosphate [RHEA:27429]
  sphing-4-enine 1-phosphate + H2O = sphing-4-enine + phosphate [RHEA:27518]
  N-(octanoyl)-sphing-4-enine-1-phosphate + H2O = N-octanoylsphing-4-enine + phosphate [RHEA:62040]
  a monoacyl-sn-glycero-3-phosphate + H2O = a monoacylglycerol + phosphate [RHEA:46736]
  1,2-di-(9Z-octadecenoyl)-sn-glycero-3-phosphate + H2O = 1,2-di-(9Z-octadecenoyl)-sn-glycerol + phosphate [RHEA:43244]
  1,2-dihexadecanoyl-sn-glycero-3-phosphate + H2O = 1,2-dihexadecanoyl-sn-glycerol + phosphate [RHEA:43236]
  N-(9Z-octadecenoyl)-ethanolamine phosphate + H2O = N-(9Z-octadecenoyl) ethanolamine + phosphate [RHEA:62160]
  an N-acylsphing-4-enine 1-phosphate + H2O = an N-acylsphing-4-enine + phosphate [RHEA:33743]
  (9Z)-octadecenoyl-sn-glycero-3-phosphate + H2O = (9Z-octadecenoyl)-glycerol + phosphate [RHEA:50884]
  1-(9Z-octadecenoyl)-sn-glycero-3-phosphate + H2O = 1-(9Z-octadecenoyl)-sn-glycerol + phosphate [RHEA:39835]
  a 1,2-diacyl-sn-glycerol 3-diphosphate + H2O = a 1,2-diacyl-sn-glycero-3-phosphate + phosphate + H(+) [RHEA:27449]
  a 1-acyl-sn-glycero-3-phosphate + H2O = a 1-acyl-sn-glycerol + phosphate [RHEA:33155]
  1-hexadecanoyl-2-(9Z-octadecenoyl)-sn-glycero-3-phosphate + H2O = 1-hexadecanoyl-2-(9Z-octadecenoyl)-sn-glycerol + phosphate [RHEA:41255]
Member: phosphatidate phosphatase (EC 3.1.3.4); diacylglycerol diphosphate phosphatase (EC 3.6.1.75); 2-lysophosphatidate phosphatase (EC 3.1.3.106). Genes: PLPP1 (A0A6P5L543)
  a 1,2-diacyl-sn-glycero-3-phosphate + H2O = a 1,2-diacyl-sn-glycerol + phosphate [RHEA:27429]
  an N-acylsphing-4-enine 1-phosphate + H2O = an N-acylsphing-4-enine + phosphate [RHEA:33743]
  a monoacyl-sn-glycero-3-phosphate + H2O = a monoacylglycerol + phosphate [RHEA:46736]
  1,2-dihexadecanoyl-sn-glycero-3-phosphate + H2O = 1,2-dihexadecanoyl-sn-glycerol + phosphate [RHEA:43236]
  sphing-4-enine 1-phosphate + H2O = sphing-4-enine + phosphate [RHEA:27518]
  1,2-di-(9Z-octadecenoyl)-sn-glycero-3-phosphate + H2O = 1,2-di-(9Z-octadecenoyl)-sn-glycerol + phosphate [RHEA:43244]
  N-(9Z-octadecenoyl)-ethanolamine phosphate + H2O = N-(9Z-octadecenoyl) ethanolamine + phosphate [RHEA:62160]
  N-(octanoyl)-sphing-4-enine-1-phosphate + H2O = N-octanoylsphing-4-enine + phosphate [RHEA:62040]
  (9Z)-octadecenoyl-sn-glycero-3-phosphate + H2O = (9Z-octadecenoyl)-glycerol + phosphate [RHEA:50884]
  1-(9Z-octadecenoyl)-sn-glycero-3-phosphate + H2O = 1-(9Z-octadecenoyl)-sn-glycerol + phosphate [RHEA:39835]
  a 1,2-diacyl-sn-glycerol 3-diphosphate + H2O = a 1,2-diacyl-sn-glycero-3-phosphate + phosphate + H(+) [RHEA:27449]
  a 1-acyl-sn-glycero-3-phosphate + H2O = a 1-acyl-sn-glycerol + phosphate [RHEA:33155]
  1-hexadecanoyl-2-(9Z-octadecenoyl)-sn-glycero-3-phosphate + H2O = 1-hexadecanoyl-2-(9Z-octadecenoyl)-sn-glycerol + phosphate [RHEA:41255]
Member: phosphatidate phosphatase (EC 3.1.3.4); diacylglycerol diphosphate phosphatase (EC 3.6.1.75); 2-lysophosphatidate phosphatase (EC 3.1.3.106). Genes: PLPP1 (A0A6P5LB50)
  a 1,2-diacyl-sn-glycero-3-phosphate + H2O = a 1,2-diacyl-sn-glycerol + phosphate [RHEA:27429]
  an N-acylsphing-4-enine 1-phosphate + H2O = an N-acylsphing-4-enine + phosphate [RHEA:33743]
  N-(9Z-octadecenoyl)-ethanolamine phosphate + H2O = N-(9Z-octadecenoyl) ethanolamine + phosphate [RHEA:62160]
  sphing-4-enine 1-phosphate + H2O = sphing-4-enine + phosphate [RHEA:27518]
  1,2-di-(9Z-octadecenoyl)-sn-glycero-3-phosphate + H2O = 1,2-di-(9Z-octadecenoyl)-sn-glycerol + phosphate [RHEA:43244]
  N-(octanoyl)-sphing-4-enine-1-phosphate + H2O = N-octanoylsphing-4-enine + phosphate [RHEA:62040]
  (9Z)-octadecenoyl-sn-glycero-3-phosphate + H2O = (9Z-octadecenoyl)-glycerol + phosphate [RHEA:50884]
  1,2-dihexadecanoyl-sn-glycero-3-phosphate + H2O = 1,2-dihexadecanoyl-sn-glycerol + phosphate [RHEA:43236]
  a monoacyl-sn-glycero-3-phosphate + H2O = a monoacylglycerol + phosphate [RHEA:46736]
  1-(9Z-octadecenoyl)-sn-glycero-3-phosphate + H2O = 1-(9Z-octadecenoyl)-sn-glycerol + phosphate [RHEA:39835]
  a 1,2-diacyl-sn-glycerol 3-diphosphate + H2O = a 1,2-diacyl-sn-glycero-3-phosphate + phosphate + H(+) [RHEA:27449]
  a 1-acyl-sn-glycero-3-phosphate + H2O = a 1-acyl-sn-glycerol + phosphate [RHEA:33155]
  1-hexadecanoyl-2-(9Z-octadecenoyl)-sn-glycero-3-phosphate + H2O = 1-hexadecanoyl-2-(9Z-octadecenoyl)-sn-glycerol + phosphate [RHEA:41255]
Member: phosphatidate phosphatase (EC 3.1.3.4); diacylglycerol diphosphate phosphatase (EC 3.6.1.75). Genes: PLPP4 (A0A6P5KEB4)
  a 1,2-diacyl-sn-glycero-3-phosphate + H2O = a 1,2-diacyl-sn-glycerol + phosphate [RHEA:27429]
  1-(9Z-octadecenoyl)-sn-glycero-3-phosphate + H2O = 1-(9Z-octadecenoyl)-sn-glycerol + phosphate [RHEA:39835]
  a 1,2-diacyl-sn-glycerol 3-diphosphate + H2O = a 1,2-diacyl-sn-glycero-3-phosphate + phosphate + H(+) [RHEA:27449]
  1,2-dioctanoyl-sn-glycero-3-diphosphate + H2O = 1,2-dioctanoyl-sn-glycero-3-phosphate + phosphate + H(+) [RHEA:42856]
  1,2-dioctanoyl-sn-glycero-3-phosphate + H2O = 1,2-dioctanoyl-sn-glycerol + phosphate [RHEA:42860]
Member: phosphatidate phosphatase (EC 3.1.3.4); diacylglycerol diphosphate phosphatase (EC 3.6.1.75); 2-lysophosphatidate phosphatase (EC 3.1.3.106). Genes: PLPP1 (A0A6P5L584)
  a 1,2-diacyl-sn-glycero-3-phosphate + H2O = a 1,2-diacyl-sn-glycerol + phosphate [RHEA:27429]
  N-(9Z-octadecenoyl)-ethanolamine phosphate + H2O = N-(9Z-octadecenoyl) ethanolamine + phosphate [RHEA:62160]
  an N-acylsphing-4-enine 1-phosphate + H2O = an N-acylsphing-4-enine + phosphate [RHEA:33743]
  N-(octanoyl)-sphing-4-enine-1-phosphate + H2O = N-octanoylsphing-4-enine + phosphate [RHEA:62040]
  sphing-4-enine 1-phosphate + H2O = sphing-4-enine + phosphate [RHEA:27518]
  a monoacyl-sn-glycero-3-phosphate + H2O = a monoacylglycerol + phosphate [RHEA:46736]
  (9Z)-octadecenoyl-sn-glycero-3-phosphate + H2O = (9Z-octadecenoyl)-glycerol + phosphate [RHEA:50884]
  1,2-dihexadecanoyl-sn-glycero-3-phosphate + H2O = 1,2-dihexadecanoyl-sn-glycerol + phosphate [RHEA:43236]
  1,2-di-(9Z-octadecenoyl)-sn-glycero-3-phosphate + H2O = 1,2-di-(9Z-octadecenoyl)-sn-glycerol + phosphate [RHEA:43244]
  1-(9Z-octadecenoyl)-sn-glycero-3-phosphate + H2O = 1-(9Z-octadecenoyl)-sn-glycerol + phosphate [RHEA:39835]
  a 1,2-diacyl-sn-glycerol 3-diphosphate + H2O = a 1,2-diacyl-sn-glycero-3-phosphate + phosphate + H(+) [RHEA:27449]
  1-hexadecanoyl-2-(9Z-octadecenoyl)-sn-glycero-3-phosphate + H2O = 1-hexadecanoyl-2-(9Z-octadecenoyl)-sn-glycerol + phosphate [RHEA:41255]
  a 1-acyl-sn-glycero-3-phosphate + H2O = a 1-acyl-sn-glycerol + phosphate [RHEA:33155]
